Organism: Secale cereale
Source: MapMan bin assignment (PLAZA 5.0)

Factor (2):
GWHGASIY013821, GWHGASIY013822

Factor (1):
GWHGASIY007794

Factor (1):
GWHGASIY003320

Stabilizing factor (2):
GWHGASIY018817, GWHGASIY018807

Factor (1):
GWHGASIY037801

Factor (2):
GWHGASIY024270, GWHGASIY024816

Chaperone-like factor (1):
GWHGASIY026313

Factor (2):
GWHGASIY000618, GWHGASIY003126

Factor (3):
GWHGASIY029447, GWHGASIY030640, GWHGASIY029543

Factor (1):
GWHGASIY024446

PsbJ/psbN-translation activator (1):
GWHGASIY016916

Thioredoxin (8):
GWHGASIY035983, GWHGASIY009802, GWHGASIY031384, GWHGASIY009803, GWHGASIY036135, GWHGASIY008952, GWHGASIY025102, GWHGASIY008939

LHCII-stabilizing factor (1):
GWHGASIY030768

Membrane fusion protein (2):
GWHGASIY007062, GWHGASIY012415

Thylakoid biogenesis factor (1):
GWHGASIY040897

Protein-folding catalyst (1):
GWHGASIY008081

Factor (1):
GWHGASIY023276

Factor (1):
GWHGASIY039807

Factor (1):
GWHGASIY026607

Factor (1):
GWHGASIY005139

HCF244-OHP factor complex (3):
GWHGASIY034419, GWHGASIY039122, GWHGASIY040484

Regulatory protein (1):
GWHGASIY019978

Regulatory protein (2):
GWHGASIY016616, GWHGASIY037473

MapMan bin: Photosynthesis > photophosphorylation > photosystem II > assembly
Identifier: 1.1.1.3
Parent bin: Photosynthesis > photophosphorylation > photosystem II
Child terms with annotated genes: Photosynthesis > photophosphorylation > photosystem II > assembly > assembly factor (LPA1) (2); Photosynthesis > photophosphorylation > photosystem II > assembly > assembly factor (Psb29) (1); Photosynthesis > photophosphorylation > photosystem II > assembly > assembly factor (Psb32) (1); Photosynthesis > photophosphorylation > photosystem II > assembly > stabilizing factor (Psb33) (2); Photosynthesis > photophosphorylation > photosystem II > assembly > assembly factor (PAM68) (1); Photosynthesis > photophosphorylation > photosystem II > assembly > assembly factor (RBD1) (2); Photosynthesis > photophosphorylation > photosystem II > assembly > chaperone-like assembly factor (SCO2/CYO1) (1); Photosynthesis > photophosphorylation > photosystem II > assembly > assembly factor (TerC) (2); Photosynthesis > photophosphorylation > photosystem II > assembly > assembly factor (LTO1) (3); Photosynthesis > photophosphorylation > photosystem II > assembly > assembly factor (LPA2) (1); Photosynthesis > photophosphorylation > photosystem II > assembly > psbJ/psbN-translation activator (LPE1) (1); Photosynthesis > photophosphorylation > photosystem II > assembly > thioredoxin (TRX-M) (8); Photosynthesis > photophosphorylation > photosystem II > assembly > LHCII-stabilizing factor  (SEP3) (1); Photosynthesis > photophosphorylation > photosystem II > assembly > membrane fusion protein (VIPP) (2); Photosynthesis > photophosphorylation > photosystem II > assembly > thylakoid biogenesis factor (CPSFL1) (1); Photosynthesis > photophosphorylation > photosystem II > assembly > protein-folding catalyst (FKBP20-2) (1); Photosynthesis > photophosphorylation > photosystem II > assembly > assembly factor (LPA3) (1); Photosynthesis > photophosphorylation > photosystem II > assembly > assembly factor (HCF106) (1); Photosynthesis > photophosphorylation > photosystem II > assembly > assembly factor (HCF136) (1); Photosynthesis > photophosphorylation > photosystem II > assembly > assembly factor (HCF243) (1); Photosynthesis > photophosphorylation > photosystem II > assembly > HCF244-OHP assembly factor complex (3); Photosynthesis > photophosphorylation > photosystem II > assembly > regulatory protein (Psb27) (1); Photosynthesis > photophosphorylation > photosystem II > assembly > regulatory protein (Psb28) (2)
